Organism: Streptomyces buecherae. Proteins placed by automatic annotation (unreviewed entries).

Sub-pathway: alpha-ribazole from 5,6-dimethylbenzimidazole
Step 1 of 2: nicotinate-nucleotide--dimethylbenzimidazole phosphoribosyltransferase (EC 2.4.2.21). Genes: cobT (HUT08_07910, A0A7H8N579), cobT (HUT08_31030, A0A7H8NK92)
  5,6-dimethylbenzimidazole + nicotinate beta-D-ribonucleotide = alpha-ribazole 5'-phosphate + nicotinate + H(+) [RHEA:11196]

Pathway: alpha-ribazole biosynthesis (nucleoside biosynthesis) in Streptomyces buecherae.
